(S)-3-hydroxy-3-methylglutaryl-CoA degradation in Legionella israelensis

Class: Metabolic intermediate metabolism. Proteins placed by automatic annotation (unreviewed entries).

Sub-pathway: acetoacetate from (S)-3-hydroxy-3-methylglutaryl-CoA
Step 1 of 1: hydroxymethylglutaryl-CoA lyase (EC 4.1.3.4). Genes: mvaB (Lisr_2192, A0A0W0V842)
  (3S)-3-hydroxy-3-methylglutaryl-CoA = acetoacetate + acetyl-CoA [RHEA:24404]
